Gluconeogenesis in Flavobacterium crocinum

Class: Carbohydrate biosynthesis. Proteins placed by automatic annotation (unreviewed entries).

Member: pyruvate, water dikinase (EC 2.7.9.2). Genes: HYN56_13050 (A0A2S1YLZ2)
  pyruvate + ATP + H2O = phosphoenolpyruvate + AMP + phosphate + 2 H(+) [RHEA:11364]
Member: glucose-6-phosphate isomerase (EC 5.3.1.9). Genes: pgi (HYN56_03665, A0A2S1YH92)
  alpha-D-glucose 6-phosphate = beta-D-fructose 6-phosphate [RHEA:11816]
Member: triose-phosphate isomerase (EC 5.3.1.1). Genes: tpiA (HYN56_14515, A0A2S1YMZ0)
  D-glyceraldehyde 3-phosphate = dihydroxyacetone phosphate [RHEA:18585]
Member: phosphoenolpyruvate carboxykinase (ATP) (EC 4.1.1.49). Genes: pckA (HYN56_07040, A0A2S1YIV7)
  oxaloacetate + ATP = phosphoenolpyruvate + ADP + CO2 [RHEA:18617]
